EMBL GEMs Chlamydophila caviae GPIC: Amino acids and related molecules
Organism: Chlamydophila caviae GPIC
3 reactions.
The model file names no subsystems; reactions are grouped by the subsystem or pathway that their identifiers have in BiGG, VMH, KEGG or MetaCyc, so a group may be only a fragment of its pathway.

1. Tetrahydrodipicolinate acetyltransferase, EC 2.3.1.-, 2.3.1.89
   Acetyl-CoA + H2O + 2,3,4,5-Tetrahydrodipicolinate → CoA + N Acetyl L 2 amino 6 oxopimelate  (cytosol)

2. Acetyl L L diaminopimelate aminotransferase
   L-Glutamate + N Acetyl L 2 amino 6 oxopimelate → 2-Oxoglutarate + N6 Acetyl LL 2 6 diaminopimelate  (cytosol)

3. N6 acetyl LL 2 6 diaminoheptanedioate amidohydrolase
   H2O + N6 Acetyl LL 2 6 diaminopimelate ⇌ LL-2,6-Diaminoheptanedioate + Acetate  (cytosol)